A KEGG organism pathway
Organism: Microcystis viridis (Prokaryotes > Bacteria > Cyanobacteriota > Microcystis)
Projected from a reference pathway through KEGG orthologs, so not all of it need apply to this organism.

Reactions:
  Oxaloacetate + Propanoyl-CoA <=> 2-Methylcitrate. 2-Methylcitrate + CoA <=> Propanoyl-CoA + Oxaloacetate + H2O (R00931, EC 2.3.3.5). Catalysed by 2-methylcitrate synthase: myaer102_40070.
  (Z)-But-2-ene-1,2,3-tricarboxylate <=> (2S,3R)-3-Hydroxybutane-1,2,3-tricarboxylate. (2S,3R)-3-Hydroxybutane-1,2,3-tricarboxylate <=> (Z)-But-2-ene-1,2,3-tricarboxylate + H2O (R04425, EC 4.2.1.99). Catalysed by aconitate hydratase 2 / 2-methylisocitrate dehydratase: myaer102_33390.
  Propanoyl-CoA <=> Propionyladenylate. Propionyladenylate + CoA <=> AMP + Propanoyl-CoA (R00926, EC 6.2.1.1). Catalysed by acetyl-CoA synthetase: myaer102_31490.
  Propionyladenylate <=> Propanoate. ATP + Propanoate <=> Diphosphate + Propionyladenylate (R01354, EC 6.2.1.1). Catalysed by acetyl-CoA synthetase: myaer102_31490.
  Propanoyl phosphate <=> Propanoyl-CoA. Propanoyl-CoA + Orthophosphate <=> Propanoyl phosphate + CoA (R00921, EC 2.3.1.8). Catalysed by phosphate acetyltransferase: myaer102_33060.
  Enzyme N6-(dihydrolipoyl)lysine => Enzyme N6-(lipoyl)lysine. Enzyme N6-(dihydrolipoyl)lysine + NAD+ <=> Enzyme N6-(lipoyl)lysine + NADH + H+ (R07618, EC 1.8.1.4). Catalysed by dihydrolipoyl dehydrogenase: myaer102_23670.
  Propanoate <=> Propanoyl phosphate. ATP + Propanoate <=> ADP + Propanoyl phosphate (R01353, EC 2.7.2.1). Catalysed by acetate kinase: myaer102_37880.
  Acetyl-CoA => Malonyl-CoA. ATP + Acetyl-CoA + HCO3- <=> ADP + Orthophosphate + Malonyl-CoA (R00742, EC 6.4.1.2). Catalysed by acetyl-CoA carboxylase, biotin carboxylase subunit: accC (myaer102_50220); acetyl-CoA carboxylase carboxyl transferase subunit alpha: accA (myaer102_42570); acetyl-CoA carboxylase carboxyl transferase subunit beta: accD (myaer102_29700); acetyl-CoA carboxylase biotin carboxyl carrier protein: accB (myaer102_29150).
  Succinate <=> Succinyl-CoA. ATP + Succinate + CoA <=> ADP + Orthophosphate + Succinyl-CoA (R00405, EC 6.2.1.5). Catalysed by succinyl-CoA synthetase alpha subunit: myaer102_05140; succinyl-CoA synthetase beta subunit: myaer102_05820.
  2-Hydroxybutanoic acid <=> 2-Oxobutanoate. 2-Hydroxybutanoic acid + NAD+ <=> 2-Oxobutanoate + NADH + H+ (R01000, EC 1.1.1.27). Catalysed by L-lactate dehydrogenase: myaer102_40170.

Compounds on the reference map, across all species:
Acetyl-CoA; Succinate; Thiamin diphosphate; Malonyl-CoA; Succinyl-CoA; beta-Alanine; Propanoyl-CoA; 2-Oxobutanoate; Glycerone phosphate; Propanoate; (S)-Lactate; 3-Oxopropanoate; (S)-Lactaldehyde; Propanal; Acrylic acid; Methylglyoxal; Propane-1,2-diol; (S)-Methylmalonyl-CoA; Propynoate; Lactoyl-CoA; Propenoyl-CoA; 3-Hydroxypropanoate; (R)-Methylmalonyl-CoA; Methylmalonate; 2-Methylcitrate; beta-Alanyl-CoA; Propanoyl phosphate; (Z)-But-2-ene-1,2,3-tricarboxylate; (2S,3R)-3-Hydroxybutane-1,2,3-tricarboxylate; Hydroxyacetone; 3-Hydroxypropionyl-CoA; Propane-1-ol; Propionyladenylate; 2-Hydroxybutanoic acid; 3-Oxopropionyl-CoA; (S)-Methylmalonate semialdehyde; Enzyme N6-(lipoyl)lysine; Enzyme N6-(dihydrolipoyl)lysine; 2-(alpha-Hydroxypropyl)thiamine diphosphate; Enzyme N6-(S-propyldihydrolipoyl)lysine; 2-Methyl-trans-aconitate

Name of this pathway: Propanoate metabolism - Microcystis viridis
KEGG pathway mvz00640
Class: Metabolism > Carbohydrate metabolism

Related pathways:
  Glycolysis / Gluconeogenesis; Citrate cycle (TCA cycle); Glycine, serine and threonine metabolism; Cysteine and methionine metabolism; Valine, leucine and isoleucine degradation; beta-Alanine metabolism; Pyruvate metabolism; C5-Branched dibasic acid metabolism; Pantothenate and CoA biosynthesis
